Polypeptide chain elongation in Arcticibacter tournemirensis

Class: Protein biosynthesis. Proteins placed by automatic annotation (unreviewed entries).

Other members. Genes: efp (F1649_03235, A0A4Q0MES3), efp (F1649_09490, A0A5M9H9S8)
